Organism: Aureococcus anophagefferens. Proteins placed by automatic annotation (unreviewed entries).

Sub-pathway: N(2)-acetyl-L-ornithine from L-glutamate
Step 1 of 4: amino-acid N-acetyltransferase (EC 2.3.1.1). Genes: NAT2 (AURANDRAFT_71410, F0Y6U0), AURANDRAFT_78010 (F0YM76)
  L-glutamate + acetyl-CoA = N-acetyl-L-glutamate + CoA + H(+) [RHEA:24292]

Not placed at a step:
Other members. Genes: ASS1 (AURANDRAFT_26092, F0Y8G0)

Pathway: L-arginine biosynthesis (amino-acid biosynthesis) in Aureococcus anophagefferens.
